Organism: Baryphthengus martii. Proteins placed by automatic annotation (unreviewed entries).

Sub-pathway: lanosterol from farnesyl diphosphate
Step 1 of 3: squalene synthase (EC 2.5.1.21). Genes: Fdft1 (BARMAR_R01691, A0A7K9EQB0)
  2 (2E,6E)-farnesyl diphosphate + NADPH + H(+) = squalene + 2 diphosphate + NADP(+) [RHEA:32295]
  2 (2E,6E)-farnesyl diphosphate + NADH + H(+) = squalene + 2 diphosphate + NAD(+) [RHEA:32299]
  presqualene diphosphate + NADH + H(+) = squalene + diphosphate + NAD(+) [RHEA:22228]
  2 (2E,6E)-farnesyl diphosphate = presqualene diphosphate + diphosphate [RHEA:22672]
  presqualene diphosphate + NADPH + H(+) = squalene + diphosphate + NADP(+) [RHEA:22232]
Step 2 of 3: squalene monooxygenase (EC 1.14.14.17). Genes: Sqle (BARMAR_R01837, A0A7K9ENY9)
  squalene + reduced [NADPH--hemoprotein reductase] + O2 = (S)-2,3-epoxysqualene + oxidized [NADPH--hemoprotein reductase] + H2O + H(+) [RHEA:25282]

Pathway: lanosterol biosynthesis (terpene metabolism) in Baryphthengus martii.
